Pathway: Protein export - Flammeovirga sp. MY04
KEGG pathway flm03060
Organism: Flammeovirga sp. MY04 (Prokaryotes > Bacteria > Bacteroidota > Flammeovirga)
The steps and any description are KEGG's general ones. This genome's genes are matched to them by orthology.
Class: Genetic Information Processing > Folding, sorting and degradation

The protein export is the active transport of proteins from the cytoplasm to the exterior of the cell, or to the periplasmic compartment in Gram-negative bacteria. The sec dependent pathway is the general protein export system that transports newly synthesized proteins into or across the cell membrane. The translocation channel is formed from a conserved trimeric membrane protein complex, called the Sec61/SecY complex. The twin-arginine translocation (Tat) pathway is another protein transport system that transports folded proteins in bacteria, archaea, and chloroplasts. Many Tat systems comprise three functionally different membrane proteins, TatA, TatB, and TatC, but TatA and TatE seem to have overlapping functions, with TatA having by far the more important role.

Genes:
secY (MY04_3658): preprotein translocase subunit SecY [K03076]
secE (MY04_3678): preprotein translocase subunit SecE [K03073]
secG (MY04_1438): preprotein translocase subunit SecG [K03075]
MY04_0215: protein translocase subunit SecDF [K12257]
MY04_0217: protein translocase subunit SecDF [K12257]
yajC (MY04_3121): preprotein translocase subunit YajC [K03210]
yidC (MY04_1529): membrane protein insertase YidC [K03217]
secA (MY04_2962): preprotein translocase subunit SecA [K03070; EC 7.4.2.8]
ffh (MY04_1165): signal recognition particle protein [K03106; EC 3.6.5.4]
ftsY (MY04_3413): signal recognition particle-docking protein FtsY [K03110]
MY04_5360: TRC40/GET3/ArsA family transport-energizing ATPase [K01551; EC 7.3.2.7, 7.3.-.-]
MY04_2696: twin-arginine translocase TatA/TatE family subunit [K03116]
tatC (MY04_0123): twin-arginine translocase subunit TatC [K03118]
lepB (MY04_0101): signal peptidase I [K03100; EC 3.4.21.89]
lepB (MY04_4281): signal peptidase I [K03100; EC 3.4.21.89]
lepB (MY04_4894): signal peptidase I [K03100; EC 3.4.21.89]
MY04_2995: lipoprotein signal peptidase [K03101; EC 3.4.23.36]
